Organism: Capsicum annuum
Source: MapMan bin assignment (PLAZA 5.0)

Genes assigned to this bin (2):
- CAN.G580.4
- CAN.G706.19

MapMan bin: Cell cycle organisation > cell cycle control > regulation > MuvB/DREAM regulatory complexes > component ALY
Identifier: 13.1.2.1.1
Parent bin: Cell cycle organisation > cell cycle control > regulation > MuvB/DREAM regulatory complexes
